A KEGG organism pathway
Organism: Papio anubis (olive baboon) (Eukaryotes > Animals > Mammals > Primates)
The steps and any description are KEGG's general ones. This genome's genes are matched to them by orthology.

Genes
ADA (101026009): adenosine deaminase isoform X2 [K01488; EC 3.5.4.4]
CD40 (101002143): tumor necrosis factor receptor superfamily member 5 precursor [K03160]
CD40LG (101011100): CD40 ligand [K03161]
UNG (101012053): uracil-DNA glycosylase [K03648; EC 3.2.2.27]
IL2RG (101008968): cytokine receptor common subunit gamma [K05070]
IL7R (100997339): interleukin-7 receptor subunit alpha [K05072]
TNFRSF13B (101003350): tumor necrosis factor receptor superfamily member 13B isoform X2 [K05150]
TNFRSF13C (101010036): tumor necrosis factor receptor superfamily member 13C isoform X1 [K05151]
TAP1 (101014735): antigen peptide transporter 1 isoform X1 [K05653; EC 7.4.2.14]
101015095: antigen peptide transporter 2 [K05654; EC 7.4.2.14]
LCK (101006803): tyrosine-protein kinase Lck isoform X1 [K05856; EC 2.7.10.2]
CD3D (101017443): T-cell surface glycoprotein CD3 delta chain isoform X2 [K06450]
CD3E (101017085): T-cell surface glycoprotein CD3 epsilon chain [K06451]
CD4 (100303658): LOW QUALITY PROTEIN: T-cell surface glycoprotein CD4 [K06454]
CD8A (101002639): T-cell surface glycoprotein CD8 alpha chain [K06458]
CD8B (101003553): T-cell surface glycoprotein CD8 beta chain [K06459]
CD19 (100998391): B-lymphocyte antigen CD19 isoform X3 [K06465]
PTPRC (101004607): receptor-type tyrosine-protein phosphatase C isoform X1 [K06478; EC 3.1.3.48]
CD79A (101011641): B-cell antigen receptor complex-associated protein alpha chain isoform X1 [K06506]
ICOS (101026970): inducible T-cell co-stimulator [K06713]
101004461: immunoglobulin heavy chain [K06856]
101008565: tyrosine-protein kinase ZAP-70 [K07360; EC 2.7.10.2]
116270368: tyrosine-protein kinase ZAP-70 [K07360; EC 2.7.10.2]
BTK (101008275): tyrosine-protein kinase BTK isoform X1 [K07370; EC 2.7.10.2]
BLNK (101007827): B-cell linker protein isoform X1 [K07371]
CIITA (101006064): MHC class II transactivator isoform X1 [K08060; EC 2.7.11.1]
RFX5 (100137579): regulatory factor X 5 [K08061]
RFXANK (100997910): regulatory factor X-associated ankyrin-containing protein [K08062]
RFXAP (101004422): regulatory factor X-associated protein [K08063]
AIRE (100999537): autoimmune regulator isoform X1 [K10603]
RAG1 (101000449): V(D)J recombination-activating protein 1 [K10628; EC 2.3.2.27]
DCLRE1C (100846949): protein artemis [K10887; EC 3.1.-.-]
RAG2 (101000786): V(D)J recombination-activating protein 2 [K10988]
AICDA (101022355): single-stranded DNA cytosine deaminase isoform X1 [K10989; EC 3.5.4.38]
JAK3 (101014985): tyrosine-protein kinase JAK3 isoform X1 [K11218; EC 2.7.10.2]
ORAI1 (101023431): calcium release-activated calcium channel protein 1 [K16056]

This pathway is Primary immunodeficiency - Papio anubis (olive baboon).
KEGG pathway panu05340
Class: Human Diseases > Immune disease
